A KEGG organism pathway
Organism: Brevundimonas nasdae (Prokaryotes > Bacteria > Alphaproteobacteria > Brevundimonas)
Projected from a reference pathway through KEGG orthologs, so not all of it need apply to this organism.

## Genes
  KWG56_04200: beta-N-acetylhexosaminidase [K12373; EC 3.2.1.52]
  KWG56_17175: family 20 glycosylhydrolase [K12373; EC 3.2.1.52]

The pathway described above: Other glycan degradation - Brevundimonas nasdae
KEGG pathway bnd00511
Class: Metabolism > Glycan biosynthesis and metabolism
